MapMan bin: Cellular respiration > pyruvate oxidation > mitochondrial pyruvate dehydrogenase complex > component E1 heterodimer > subunit alpha
Species: Durio zibethinus
Database: MapMan bin assignment (PLAZA 5.0)
Identifier: 2.2.1.1.1
Parent bin: Cellular respiration > pyruvate oxidation > mitochondrial pyruvate dehydrogenase complex > component E1 heterodimer

Genes assigned to this bin (1):
- Duzib248G1504
